Fe-Mo cofactor biosynthesis in Victivallis lenta

Class: Cofactor biosynthesis. Proteins placed by automatic annotation (unreviewed entries).

Other members. Genes: FYJ85_07845 (A0A844G012)
